Organism: Arabidopsis thaliana
Source: MapMan bin assignment (Mercator4 X4, Ensembl Plants 39)

Genes assigned to this bin (1):
- AT3G06530 (ARM repeat superfamily protein)

MapMan bin: Protein biosynthesis > cytosolic ribosome > small subunit (SSU) > SSU processome > UTP10 assembly factor
Identifier: 17.1.2.2.7
Parent bin: Protein biosynthesis > cytosolic ribosome > small subunit (SSU) > SSU processome
